Nucleotide metabolism > purines > GMP biosynthesis > AMP deaminase activities
Glycine max, MapMan bin assignment (PLAZA 5.0)

Identifier: 6.1.2.1
Parent bin: Nucleotide metabolism > purines > GMP biosynthesis
Child terms with annotated genes: Nucleotide metabolism > purines > GMP biosynthesis > AMP deaminase activities > membrane-associated AMP deaminase (FAC1) (6); Nucleotide metabolism > purines > GMP biosynthesis > AMP deaminase activities > N6-methylated-AMP deaminase (MAPDA/ADAL) (3)

Nucleotide metabolism > purines > GMP biosynthesis > AMP deaminase activities > membrane-associated AMP deaminase (FAC1) (6):
LOC102659768 LOC100786290 Glyma.13G071100 Glyma.18G127333 LOC100793831 LOC100789965

Nucleotide metabolism > purines > GMP biosynthesis > AMP deaminase activities > N6-methylated-AMP deaminase (MAPDA/ADAL) (3):
LOC100791357, LOC100803676, LOC100812607
